Myo-inositol biosynthesis in Camellia sinensis var. sinensis

Class: Polyol metabolism. Proteins placed by automatic annotation (unreviewed entries).

Sub-pathway: myo-inositol from D-glucose 6-phosphate
Step 1 of 2: inositol-3-phosphate synthase (EC 5.5.1.4). Genes: TEA_008793 (A0A4S4F4F9)
  D-glucose 6-phosphate = 1D-myo-inositol 3-phosphate [RHEA:10716]
Step 2 of 2: inositol-phosphate phosphatase (EC 3.1.3.25). Genes: TEA_024890 (A0A4S4DK05), TEA_017129 (A0A4S4E754), TEA_002756 (A0A4S4EF20)
  a myo-inositol phosphate + H2O = myo-inositol + phosphate [RHEA:24056]
